# Carbon fixation in photosynthetic organisms - Streptomyces aureoverticillatus
KEGG pathway saov00710
Organism: Streptomyces aureoverticillatus (Prokaryotes > Bacteria > Actinomycetota > Streptomyces)
The steps and any description are KEGG's general ones. This genome's genes are matched to them by orthology.
Class: Metabolism > Energy metabolism

## CAM (Crassulacean acid metabolism), dark (module M00168, complete in this genome)
1) Phosphoenolpyruvate + CO2 => Oxaloacetate. Orthophosphate + Oxaloacetate <=> H2O + Phosphoenolpyruvate + CO2 (R00345, EC 4.1.1.31). Catalysed by phosphoenolpyruvate carboxylase: ppc (G3H79_21830).
2) Oxaloacetate => (S)-Malate. (S)-Malate + NAD+ <=> Oxaloacetate + NADH + H+ (R00342, EC 1.1.1.37). Catalysed by malate dehydrogenase: G3H79_13955.

## Reductive pentose phosphate cycle (Calvin cycle) (module M00165, partly present)
1) CO2 + D-Ribulose 1,5-bisphosphate => 3-Phospho-D-glycerate. Reaction R00024. No gene is listed for this step.
2) 3-Phospho-D-glycerate => 3-Phospho-D-glyceroyl phosphate. ATP + 3-Phospho-D-glycerate <=> ADP + 3-Phospho-D-glyceroyl phosphate (R01512, EC 2.7.2.3). Catalysed by phosphoglycerate kinase: G3H79_28610.
3) 3-Phospho-D-glyceroyl phosphate => D-Glyceraldehyde 3-phosphate. D-Glyceraldehyde 3-phosphate + Orthophosphate + NAD+ <=> 3-Phospho-D-glyceroyl phosphate + NADH + H+ (R01061, EC 1.2.1.12). Catalysed by glyceraldehyde 3-phosphate dehydrogenase (phosphorylating): G3H79_02950, gap (G3H79_28605), gap (G3H79_34805).
4) D-Glyceraldehyde 3-phosphate <=> Glycerone phosphate (R01015, EC 5.3.1.1). Catalysed by triosephosphate isomerase (TIM): G3H79_28615.
5) D-Glyceraldehyde 3-phosphate + Glycerone phosphate => D-Fructose 1,6-bisphosphate. D-Fructose 1,6-bisphosphate <=> Glycerone phosphate + D-Glyceraldehyde 3-phosphate (R01068, EC 4.1.2.13). Catalysed by fructose-bisphosphate aldolase, class II: fbaA (G3H79_17045), G3H79_37340.
6) D-Fructose 1,6-bisphosphate => D-Fructose 6-phosphate. D-Fructose 1,6-bisphosphate + H2O <=> D-Fructose 6-phosphate + Orthophosphate (R00762, EC 3.1.3.11). Catalysed by fructose-1,6-bisphosphatase II: glpX (G3H79_12535).
7) D-Fructose 6-phosphate + D-Glyceraldehyde 3-phosphate <=> D-Erythrose 4-phosphate + D-Xylulose 5-phosphate (R01067, EC 2.2.1.1). Catalysed by transketolase: G3H79_04425, G3H79_04430, G3H79_28665.
8) D-Erythrose 4-phosphate + Glycerone phosphate => Sedoheptulose 1,7-bisphosphate. Sedoheptulose 1,7-bisphosphate <=> Glycerone phosphate + D-Erythrose 4-phosphate (R01829, EC 4.1.2.13). Catalysed by fructose-bisphosphate aldolase, class II: fbaA, G3H79_37340.
9) From the product of step 7: D-Erythrose 4-phosphate + D-Fructose 6-phosphate => Sedoheptulose 7-phosphate + D-Glyceraldehyde 3-phosphate. Sedoheptulose 7-phosphate + D-Glyceraldehyde 3-phosphate <=> D-Erythrose 4-phosphate + D-Fructose 6-phosphate (R08575, EC 2.2.1.2). Catalysed by transaldolase: tal (G3H79_28660).
10) From the product of step 8: Sedoheptulose 1,7-bisphosphate => Sedoheptulose 7-phosphate. Reaction R01845. No gene is listed for this step.
11) Sedoheptulose 7-phosphate + D-Glyceraldehyde 3-phosphate <=> D-Ribose 5-phosphate + D-Xylulose 5-phosphate (R01641, EC 2.2.1.1). Catalysed by transketolase: G3H79_04425, G3H79_04430, G3H79_28665.
12) D-Ribose 5-phosphate <=> D-Ribulose 5-phosphate (R01056, EC 5.3.1.6). Catalysed by ribose 5-phosphate isomerase B: G3H79_24800.
13) From the product of step 11: D-Xylulose 5-phosphate => D-Ribulose 5-phosphate. D-Ribulose 5-phosphate <=> D-Xylulose 5-phosphate (R01529, EC 5.1.3.1). Catalysed by ribulose-phosphate 3-epimerase: rpe (G3H79_31430).
14) D-Ribulose 5-phosphate => D-Ribulose 1,5-bisphosphate. Reaction R01523. No gene is listed for this step.

## Further reactions
- Pyruvate => Phosphoenolpyruvate. ATP + Pyruvate + Orthophosphate <=> AMP + Phosphoenolpyruvate + Diphosphate (R00206, EC 2.7.9.1). Catalysed by pyruvate, orthophosphate dikinase: G3H79_25550, G3H79_34900.

## Modules complete in this genome
- CAM (Crassulacean acid metabolism), dark (M00168)
